CTP biosynthesis via de novo pathway in Pseudogymnoascus destructans 20631-21

Class: Pyrimidine metabolism. Proteins placed by automatic annotation (unreviewed entries).

Sub-pathway: CTP from UDP
Step 2 of 2: CTP synthase (glutamine hydrolyzing) (EC 6.3.4.2). Genes: GMDG_00683 (L8GBS7)
  UTP + L-glutamine + ATP + H2O = CTP + L-glutamate + ADP + phosphate + 2 H(+) [RHEA:26426]
